A KEGG organism pathway
Organism: Methanobacterium ferruginis (Prokaryotes > Archaea > Methanobacteriota > Methanobacterium)
Projected from a reference pathway through KEGG orthologs, so not all of it need apply to this organism.
Only part of this genome's gene assignments is listed here.

Reactions:
  Selenohomocysteine => L-Selenomethionine. Selenohomocysteine + 5-Methyltetrahydropteroyltri-L-glutamate <=> L-Selenomethionine + Tetrahydropteroyltri-L-glutamate (R09365, EC 2.1.1.14). Catalysed by 5-methyltetrahydropteroyltriglutamate--homocysteine methyltransferase: GCM10025860_14440.
  L-Selenomethionine => Selenomethionyl-tRNA(Met). ATP + L-Selenomethionine + tRNA(Met) <=> AMP + Diphosphate + Selenomethionyl-tRNA(Met) (R04773, EC 6.1.1.10). Catalysed by methionyl-tRNA synthetase: GCM10025860_19800.

The pathway described above: Selenocompound metabolism - Methanobacterium ferruginis
KEGG pathway mfeg00450
Class: Metabolism > Metabolism of other amino acids
